Organism: Pasteurella testudinis DSM 23072. Proteins placed by automatic annotation (unreviewed entries).

Member: phosphatidylglycerol--prolipoprotein diacylglyceryl transferase (EC 2.5.1.145). Genes: lgt (SAMN05660772_02169, A0A1W1UP16)
  L-cysteinyl-[prolipoprotein] + a 1,2-diacyl-sn-glycero-3-phospho-(1'-sn-glycerol) = an S-1,2-diacyl-sn-glyceryl-L-cysteinyl-[prolipoprotein] + sn-glycerol 1-phosphate + H(+) [RHEA:56712]

Pathway: lipoprotein biosynthesis (diacylglyceryl transfer) (protein modification) in Pasteurella testudinis DSM 23072.
